Cholesterol metabolism in Bos taurus

Class: Steroid metabolism. Proteins placed by automatic annotation (unreviewed entries).

Member: glucosylceramidase (EC 3.2.1.45); galactosylceramidase (EC 3.2.1.46). Genes: GBA1 (F1N1D5)
  a beta-D-glucosyl-(1<->1')-N-acylsphing-4-enine + H2O = an N-acylsphing-4-enine + D-glucose [RHEA:13269]
  a beta-D-galactosyl-(1<->1')-N-acylsphing-4-enine + H2O = D-galactose + an N-acylsphing-4-enine [RHEA:14297]
  cholesteryl 3-beta-D-glucoside + H2O = cholesterol + D-glucose [RHEA:11956]
  1-(beta-D-galactosyl)-N-dodecanoylsphing-4-enine + cholesterol = cholesteryl 3-beta-D-galactoside + N-dodecanoylsphing-4-enine [RHEA:70255]
  a beta-D-glucosyl-(1<->1')-N-acylsphing-4-enine + cholesterol = cholesteryl 3-beta-D-glucoside + an N-acylsphing-4-enine [RHEA:58264]
  a beta-D-galactosyl-(1<->1')-N-acylsphing-4-enine + cholesterol = cholesteryl 3-beta-D-galactoside + an N-acylsphing-4-enine [RHEA:70235]
  beta-D-glucosyl-N-(9Z-octadecenoyl)-sphing-4E-enine + cholesterol = N-(9Z-octadecenoyl)-sphing-4-enine + cholesteryl 3-beta-D-glucoside [RHEA:58324]
  beta-D-glucosyl-N-octanoylsphing-4E-enine + cholesterol = N-octanoylsphing-4-enine + cholesteryl 3-beta-D-glucoside [RHEA:70303]
  beta-D-glucosyl-(1<->1')-N-(15Z-tetracosenoyl)-sphing-4-enine + cholesterol = N-(15Z-tetracosenoyl)-sphing-4-enine + cholesteryl 3-beta-D-glucoside [RHEA:70315]
  beta-D-glucosyl-N-dodecanoylsphing-4-enine + cholesterol = N-dodecanoylsphing-4-enine + cholesteryl 3-beta-D-glucoside [RHEA:70307]
  beta-D-xylosyl-(1<->1')-N-(9Z-octadecenoyl)-sphing-4-enine + cholesterol = cholesteryl 3-beta-D-xyloside + N-(9Z-octadecenoyl)-sphing-4-enine [RHEA:70251]
  beta-D-glucosyl-(1<->1)-N-octadecanoylsphing-4-enine + cholesterol = cholesteryl 3-beta-D-glucoside + N-octadecanoylsphing-4-enine [RHEA:70311]
  a beta-D-xylosyl-(1<->1')-N-acylsphing-4-enine + cholesterol = cholesteryl 3-beta-D-xyloside + an N-acylsphing-4-enine [RHEA:70239]
Member: galactosylceramidase (EC 3.2.1.46); glucosylceramidase (EC 3.2.1.45). Genes: GBA1 (A0A3Q1LUG4)
  a beta-D-galactosyl-(1<->1')-N-acylsphing-4-enine + H2O = D-galactose + an N-acylsphing-4-enine [RHEA:14297]
  a beta-D-glucosyl-(1<->1')-N-acylsphing-4-enine + cholesterol = cholesteryl 3-beta-D-glucoside + an N-acylsphing-4-enine [RHEA:58264]
  a beta-D-glucosyl-(1<->1')-N-acylsphing-4-enine + H2O = an N-acylsphing-4-enine + D-glucose [RHEA:13269]
  cholesteryl 3-beta-D-glucoside + H2O = cholesterol + D-glucose [RHEA:11956]
  beta-D-glucosyl-N-(9Z-octadecenoyl)-sphing-4E-enine + cholesterol = N-(9Z-octadecenoyl)-sphing-4-enine + cholesteryl 3-beta-D-glucoside [RHEA:58324]
  1-(beta-D-galactosyl)-N-dodecanoylsphing-4-enine + cholesterol = cholesteryl 3-beta-D-galactoside + N-dodecanoylsphing-4-enine [RHEA:70255]
  a beta-D-galactosyl-(1<->1')-N-acylsphing-4-enine + cholesterol = cholesteryl 3-beta-D-galactoside + an N-acylsphing-4-enine [RHEA:70235]
  beta-D-glucosyl-N-octanoylsphing-4E-enine + cholesterol = N-octanoylsphing-4-enine + cholesteryl 3-beta-D-glucoside [RHEA:70303]
  beta-D-glucosyl-(1<->1')-N-(15Z-tetracosenoyl)-sphing-4-enine + cholesterol = N-(15Z-tetracosenoyl)-sphing-4-enine + cholesteryl 3-beta-D-glucoside [RHEA:70315]
  beta-D-glucosyl-(1<->1)-N-octadecanoylsphing-4-enine + cholesterol = cholesteryl 3-beta-D-glucoside + N-octadecanoylsphing-4-enine [RHEA:70311]
  beta-D-glucosyl-N-dodecanoylsphing-4-enine + cholesterol = N-dodecanoylsphing-4-enine + cholesteryl 3-beta-D-glucoside [RHEA:70307]
  beta-D-xylosyl-(1<->1')-N-(9Z-octadecenoyl)-sphing-4-enine + cholesterol = cholesteryl 3-beta-D-xyloside + N-(9Z-octadecenoyl)-sphing-4-enine [RHEA:70251]
  a beta-D-xylosyl-(1<->1')-N-acylsphing-4-enine + cholesterol = cholesteryl 3-beta-D-xyloside + an N-acylsphing-4-enine [RHEA:70239]
Member: ferredoxin--NAD(P)(+) reductase (naphthalene dioxygenase ferredoxin-specific) (EC 1.18.1.7); ferredoxin--NADP(+) reductase (EC 1.18.1.2); adrenodoxin-NADP(+) reductase (EC 1.18.1.6). Genes: FDXR (A0AAF6DLV9)
  2 reduced [2Fe-2S]-[ferredoxin] + NADP(+) + H(+) = 2 oxidized [2Fe-2S]-[ferredoxin] + NADPH [RHEA:20125]
  2 reduced [adrenodoxin] + NADP(+) + H(+) = 2 oxidized [adrenodoxin] + NADPH [RHEA:42312]
Member: cholesterol monooxygenase (side-chain-cleaving) (EC 1.14.15.6). Genes: CYP11A1 (A3KMX9)
  (20R,22R)-20,22-dihydroxycholesterol + 2 reduced [adrenodoxin] + O2 + 2 H(+) = 4-methylpentanal + pregnenolone + 2 oxidized [adrenodoxin] + 2 H2O [RHEA:34343]
  2 reduced [adrenodoxin] + cholesterol + O2 + 2 H(+) = (22R)-hydroxycholesterol + 2 oxidized [adrenodoxin] + H2O [RHEA:34335]
  6 reduced [adrenodoxin] + cholesterol + 3 O2 + 6 H(+) = 4-methylpentanal + pregnenolone + 6 oxidized [adrenodoxin] + 4 H2O [RHEA:35739]
Member: adrenodoxin-NADP(+) reductase (EC 1.18.1.6). Genes: FDXR (F1N6V9)
  2 reduced [adrenodoxin] + NADP(+) + H(+) = 2 oxidized [adrenodoxin] + NADPH [RHEA:42312]
Member: adrenodoxin-NADP(+) reductase (EC 1.18.1.6); ferredoxin--NAD(P)(+) reductase (naphthalene dioxygenase ferredoxin-specific) (EC 1.18.1.7); ferredoxin--NADP(+) reductase (EC 1.18.1.2). Genes: FDXR (Q148K8)
  2 reduced [adrenodoxin] + NADP(+) + H(+) = 2 oxidized [adrenodoxin] + NADPH [RHEA:42312]
  2 reduced [2Fe-2S]-[ferredoxin] + NADP(+) + H(+) = 2 oxidized [2Fe-2S]-[ferredoxin] + NADPH [RHEA:20125]
Other members. Genes: A0A4D6EYW9, CYP11A1 (A0ACM8QC25)
